# Glutathione metabolism - Sphingomonas abietis
KEGG pathway sabi00480
Organism: Sphingomonas abietis (Prokaryotes > Bacteria > Alphaproteobacteria > Sphingomonas)
Genes are placed on KEGG's reference pathway by orthology. The organism may not use every step.
Class: Metabolism > Metabolism of other amino acids

[Glutathione biosynthesis, glutamate => glutathione (module M00118, complete in this genome)]
(1) L-Glutamate => gamma-L-Glutamyl-L-cysteine. ATP + L-Glutamate + L-Cysteine <=> ADP + Orthophosphate + gamma-L-Glutamyl-L-cysteine (R00894, EC 6.3.2.2). Catalysed by glutamate---cysteine ligase: PBT88_15660.
(2) gamma-L-Glutamyl-L-cysteine => Glutathione. ATP + gamma-L-Glutamyl-L-cysteine + Glycine <=> ADP + Orthophosphate + Glutathione (R00497, EC 6.3.2.3). Catalysed by glutathione synthase: gshB (PBT88_12150).

[Further reactions]
* 5-Oxoproline => L-Glutamate. ATP + 5-Oxoproline + 2 H2O <=> ADP + Orthophosphate + L-Glutamate (R00251, EC 3.5.2.9). Catalysed by 5-oxoprolinase (ATP-hydrolysing): PBT88_03625.
* NADPH + Glutathione disulfide => NADP+ + Glutathione. 2 Glutathione + NADP+ <=> Glutathione disulfide + NADPH + H+ (R00115, EC 1.8.1.7). Catalysed by glutathione reductase (NADPH): gor (PBT88_11680).
* Glutathione => Glutathione disulfide. Hydrogen peroxide + 2 Glutathione <=> Glutathione disulfide + 2 H2O (R00274, EC 1.11.1.9). Catalysed by glutathione peroxidase: PBT88_11860, PBT88_12690.
* Glutathione => Cys-Gly + L-Glutamate. Glutathione + H2O <=> Cys-Gly + L-Glutamate (R00494, EC 3.4.19.13). Catalysed by gamma-glutamyltranspeptidase / glutathione hydrolase: ggt (PBT88_03535).
* Cys-Gly => Glycine + L-Cysteine. Cys-Gly + H2O <=> L-Cysteine + Glycine (R00899, EC 3.4.11.1, 3.4.11.2). Catalysed by leucyl aminopeptidase: PBT88_08590, PBT88_12805; aminopeptidase N: pepN (PBT88_19320).
* Glutathione + L-Amino acid => (5-L-Glutamyl)-L-amino acid + Cys-Gly. Glutathione + L-Amino acid <=> Cys-Gly + (5-L-Glutamyl)-L-amino acid (R01262, EC 2.3.2.2). Catalysed by gamma-glutamyltranspeptidase / glutathione hydrolase: ggt.
* RX + Glutathione => R-S-Glutathione. RX + Glutathione <=> Halide + R-S-Glutathione (R03522, EC 2.5.1.18). Catalysed by glutathione S-transferase: PBT88_05560, PBT88_06070, PBT88_08720, PBT88_14420, PBT88_15590, PBT88_18265, PBT88_20100.
* R-S-Glutathione => R-S-Cysteinylglycine + L-Glutamate. R-S-Glutathione + H2O <=> R-S-Cysteinylglycine + L-Glutamate (R03916, EC 2.3.2.2). Catalysed by gamma-glutamyltranspeptidase / glutathione hydrolase: ggt.
* R-S-Cysteinylglycine => S-Substituted L-cysteine + Glycine. R-S-Cysteinylglycine + H2O <=> S-Substituted L-cysteine + Glycine (R04951, EC 3.4.11.1, 3.4.11.2). Catalysed by leucyl aminopeptidase: PBT88_08590, PBT88_12805; aminopeptidase N: pepN.
* Glutathione => Glutathione disulfide. 2 Glutathione + ROOH <=> Glutathione disulfide + H2O + ROH (R12578, EC 1.11.1.27). Catalysed by glutaredoxin/glutathione-dependent peroxiredoxin: PBT88_14645.
* NADP+ => NADPH. Isocitrate + NADP+ <=> 2-Oxoglutarate + CO2 + NADPH + H+ (R00267, EC 1.1.1.42). Catalysed by isocitrate dehydrogenase: PBT88_08765.
* NADP+ => NADPH. 6-Phospho-D-gluconate + NADP+ <=> D-Ribulose 5-phosphate + CO2 + NADPH + H+ (R01528, EC 1.1.1.44). Catalysed by 6-phosphogluconate dehydrogenase: gnd (PBT88_17280).
* NADP+ => NADPH. beta-D-Glucose 6-phosphate + NADP+ <=> D-Glucono-1,5-lactone 6-phosphate + NADPH + H+ (R02736, EC 1.1.1.363, 1.1.1.49). Catalysed by glucose-6-phosphate 1-dehydrogenase: zwf (PBT88_17285), zwf (PBT88_20830).
* L-Ornithine => Putrescine. L-Ornithine <=> Putrescine + CO2 (R00670, EC 4.1.1.17). Catalysed by ornithine decarboxylase: PBT88_14930.

[Modules complete in this genome]
* Glutathione biosynthesis, glutamate => glutathione (M00118)
